Organism: Acyrthosiphon pisum. Proteins placed by automatic annotation (unreviewed entries).

Sub-pathway: pyridoxine 5'-phosphate from D-erythrose 4-phosphate
Step 3 of 5: phosphoserine transaminase (EC 2.6.1.52). Genes: ACYPI004666 (C4WYG7)
  O-phospho-L-serine + 2-oxoglutarate = 3-phosphooxypyruvate + L-glutamate [RHEA:14329]
  4-(phosphooxy)-L-threonine + 2-oxoglutarate = (R)-3-hydroxy-2-oxo-4-phosphooxybutanoate + L-glutamate [RHEA:16573]

Pathway: pyridoxine 5'-phosphate biosynthesis (cofactor biosynthesis) in Acyrthosiphon pisum.
